Fructose and mannose metabolism - Mesoterricola silvestris
KEGG pathway msil00051
Organism: Mesoterricola silvestris (Prokaryotes > Bacteria > Acidobacteriota > Mesoterricola)
Derived from the reference map by orthology, which does not show that the pathway is active here.
Only part of this genome's gene assignments is listed here.
Class: Metabolism > Carbohydrate metabolism

GDP-Man biosynthesis, Fru-6P => GDP-Man (module M01000, partly present):
Step 1: D-Fructose 6-phosphate <=> D-Mannose 6-phosphate. D-Mannose 6-phosphate <=> D-Fructose 6-phosphate (R00772, EC 5.3.1.8). Catalysed by mannose-1-phosphate guanylyltransferase / mannose-6-phosphate isomerase: METEAL_06660.
Step 2: D-Mannose 6-phosphate <=> D-Mannose 1-phosphate. Reaction R01818.
Step 3: D-Mannose 1-phosphate => GDP-mannose. GTP + D-Mannose 1-phosphate <=> Diphosphate + GDP-mannose (R00885, EC 2.7.7.13). Catalysed by mannose-1-phosphate guanylyltransferase: manC (METEAL_06650); mannose-1-phosphate guanylyltransferase / mannose-6-phosphate isomerase: METEAL_06660.

Further reactions:
GDP-mannose => GDP-4-dehydro-6-deoxy-D-mannose. GDP-mannose <=> GDP-4-dehydro-6-deoxy-D-mannose + H2O (R00888, EC 4.2.1.47). Catalysed by GDPmannose 4,6-dehydratase: gmd (METEAL_02490).
D-Fructose => D-Fructose 6-phosphate. ATP + D-Fructose <=> ADP + D-Fructose 6-phosphate (R00760, EC 2.7.1.4). Catalysed by fructokinase: METEAL_41360.
D-Fructose 6-phosphate => D-Fructose 1,6-bisphosphate. ATP + D-Fructose 6-phosphate <=> ADP + D-Fructose 1,6-bisphosphate (R00756, EC 2.7.1.11). Catalysed by 6-phosphofructokinase 1: pfkA (METEAL_06640); ATP-dependent phosphofructokinase / diphosphate-dependent phosphofructokinase: pfk-2 (METEAL_24430), pfp (METEAL_25830), pfk-1 (METEAL_34470).
D-Fructose 1,6-bisphosphate => D-Fructose 6-phosphate. D-Fructose 1,6-bisphosphate + H2O <=> D-Fructose 6-phosphate + Orthophosphate (R00762, EC 3.1.3.11). Catalysed by fructose-1,6-bisphosphatase II: METEAL_10970; fructose-1,6-bisphosphatase II / sedoheptulose-1,7-bisphosphatase: METEAL_16250.
D-Fructose 6-phosphate <=> D-Fructose 1,6-bisphosphate. Diphosphate + D-Fructose 6-phosphate <=> Orthophosphate + D-Fructose 1,6-bisphosphate (R00764, EC 2.7.1.90). Catalysed by ATP-dependent phosphofructokinase / diphosphate-dependent phosphofructokinase: pfk-2, pfp, pfk-1.
D-Fructose 1,6-bisphosphate <=> D-Glyceraldehyde 3-phosphate. D-Fructose 1,6-bisphosphate <=> Glycerone phosphate + D-Glyceraldehyde 3-phosphate (R01068, EC 4.1.2.13). Catalysed by fructose-bisphosphate aldolase, class II: fba (METEAL_14790); fructose-bisphosphate aldolase, class I: METEAL_14710.
D-Glyceraldehyde 3-phosphate <=> Glycerone phosphate (R01015, EC 5.3.1.1). Catalysed by triosephosphate isomerase (TIM): tpiA (METEAL_17660).
D-Fructose 1-phosphate <=> Glycerone phosphate + D-Glyceraldehyde (R02568, EC 4.1.2.13). Catalysed by fructose-bisphosphate aldolase, class II: fba; fructose-bisphosphate aldolase, class I: METEAL_14710.
D-Fructose => D-Fructose 1-phosphate. Protein N(pi)-phospho-L-histidine + D-Fructose <=> Protein histidine + D-Fructose 1-phosphate (R03232, EC 2.7.1.202). Catalysed by fructose PTS system EIIB component: METEAL_32030.
L-Fuculose 1-phosphate => (S)-Lactaldehyde + Glycerone phosphate. L-Fuculose 1-phosphate <=> Glycerone phosphate + (S)-Lactaldehyde (R02262, EC 4.1.2.17). Catalysed by L-fuculose-phosphate aldolase: METEAL_10170.
D-Allose 6-phosphate <=> D-Allulose 6-phosphate (R09030, EC 5.3.1.6). Catalysed by ribose 5-phosphate isomerase B: rpiB (METEAL_19400), METEAL_41250.
